Pathway: One carbon pool by folate - Nguyenibacter sp. L1
KEGG pathway ngu00670
Organism: Nguyenibacter sp. L1 (Prokaryotes > Bacteria > Alphaproteobacteria > Nguyenibacter)
The steps and any description are KEGG's general ones. This genome's genes are matched to them by orthology.
Class: Metabolism > Metabolism of cofactors and vitamins

## C1-unit interconversion, prokaryotes (module M00140, partly present)
1. Tetrahydrofolate <=> 5,10-Methylenetetrahydrofolate. 5,10-Methylenetetrahydrofolate + Glycine + H2O <=> Tetrahydrofolate + L-Serine (R00945, EC 2.1.2.1). Catalysed by glycine hydroxymethyltransferase: glyA (QN315_18730), glyA (QN315_11930).
2. 5,10-Methylenetetrahydrofolate <=> 5,10-Methenyltetrahydrofolate. 5,10-Methylenetetrahydrofolate + NADP+ <=> 5,10-Methenyltetrahydrofolate + NADPH (R01220, EC 1.5.1.5). Catalysed by methylenetetrahydrofolate dehydrogenase (NADP+) / methenyltetrahydrofolate cyclohydrolase: folD (QN315_10660), folD (QN315_14175).
3. 5,10-Methenyltetrahydrofolate <=> 10-Formyltetrahydrofolate. 5,10-Methenyltetrahydrofolate + H2O <=> 10-Formyltetrahydrofolate + H+ (R01655, EC 3.5.4.9). Catalysed by methylenetetrahydrofolate dehydrogenase (NADP+) / methenyltetrahydrofolate cyclohydrolase: folD.
4. 10-Formyltetrahydrofolate <=> Tetrahydrofolate. Reaction R00943. No gene is listed for this step.

## Further reactions
5-Methyltetrahydrofolate <=> Tetrahydrofolate. 5-Methyltetrahydrofolate + L-Homocysteine <=> Tetrahydrofolate + L-Methionine (R00946, EC 2.1.1.13). Catalysed by 5-methyltetrahydrofolate--homocysteine methyltransferase: metH (QN315_06615).
Tetrahydrofolate <=> 5,10-Methylenetetrahydrofolate. [Protein]-S8-aminomethyldihydrolipoyllysine + Tetrahydrofolate <=> Dihydrolipoylprotein + 5,10-Methylenetetrahydrofolate + Ammonia (R04125, EC 2.1.2.10). Catalysed by glycine cleavage system T protein (aminomethyltransferase): gcvT (QN315_02610), QN315_14160, QN315_14235.
5,10-Methylenetetrahydrofolate <=> Tetrahydrofolate. 5,10-Methylenetetrahydrofolate + dUMP + NADPH + H+ <=> Tetrahydrofolate + dTMP + NADP+ (R06613, EC 2.1.1.148). Catalysed by thymidylate synthase (FAD): thyX (QN315_06550).
5,10-Methylenetetrahydrofolate => 5-Methyltetrahydrofolate. 5-Methyltetrahydrofolate + NAD+ <=> 5,10-Methylenetetrahydrofolate + NADH + H+ (R07168, EC 1.5.1.54). Catalysed by methylenetetrahydrofolate reductase (NADH): QN315_03750.
5,10-Methenyltetrahydrofolate => Folinic acid. Folinic acid <=> 5,10-Methenyltetrahydrofolate + H2O (R02300, EC 2.1.2.10). Catalysed by glycine cleavage system T protein (aminomethyltransferase): gcvT, QN315_14160, QN315_14235.
Folinic acid => 5,10-Methenyltetrahydrofolate. ATP + Folinic acid + H+ <=> ADP + Orthophosphate + 5,10-Methenyltetrahydrofolate (R02301, EC 6.3.3.2). Catalysed by 5-formyltetrahydrofolate cyclo-ligase: QN315_13000.
5,10-Methenyltetrahydrofolate => Tetrahydrofolate. 5'-Phosphoribosylglycinamide + 5,10-Methenyltetrahydrofolate + H2O <=> 5'-Phosphoribosyl-N-formylglycinamide + Tetrahydrofolate (R04326, EC 2.1.2.2). Catalysed by phosphoribosylglycinamide formyltransferase 1: purN (QN315_01225).
10-Formyltetrahydrofolate => Tetrahydrofolate. 10-Formyltetrahydrofolate + H2O <=> Formate + Tetrahydrofolate (R00944, EC 3.5.1.10). Catalysed by formyltetrahydrofolate deformylase: purU (QN315_11385), purU (QN315_11885), purU (QN315_14180).
10-Formyltetrahydrofolate => Tetrahydrofolate. L-Methionyl-tRNA + 10-Formyltetrahydrofolate <=> Tetrahydrofolate + N-Formylmethionyl-tRNA (R03940, EC 2.1.2.9). Catalysed by methionyl-tRNA formyltransferase: fmt (QN315_01680).
10-Formyltetrahydrofolate <=> Tetrahydrofolate. 10-Formyltetrahydrofolate + 5'-Phosphoribosylglycinamide <=> Tetrahydrofolate + 5'-Phosphoribosyl-N-formylglycinamide (R04325, EC 2.1.2.2). Catalysed by phosphoribosylglycinamide formyltransferase 1: purN.
10-Formyltetrahydrofolate <=> Tetrahydrofolate. 10-Formyltetrahydrofolate + 1-(5'-Phosphoribosyl)-5-amino-4-imidazolecarboxamide <=> Tetrahydrofolate + 1-(5'-Phosphoribosyl)-5-formamido-4-imidazolecarboxamide (R04560, EC 2.1.2.3). Catalysed by phosphoribosylaminoimidazolecarboxamide formyltransferase / IMP cyclohydrolase: purH (QN315_11335).

## Modules complete in this genome
Betaine biosynthesis, choline => betaine (M00555)
Glycine cleavage system (M00621)
